(R)-pantothenate biosynthesis in Geovibrio thiophilus

Class: Cofactor biosynthesis. Proteins placed by automatic annotation (unreviewed entries).

Sub-pathway: (R)-pantoate from 3-methyl-2-oxobutanoate
Step 1 of 2: 3-methyl-2-oxobutanoate hydroxymethyltransferase (EC 2.1.2.11). Genes: panB (EP073_07615, A0A3R5UY16)
  (6R)-5,10-methylene-5,6,7,8-tetrahydrofolate + 3-methyl-2-oxobutanoate + H2O = 2-dehydropantoate + (6S)-5,6,7,8-tetrahydrofolate [RHEA:11824]

Sub-pathway: beta-alanine from L-aspartate
Step 1 of 1: aspartate 1-decarboxylase (EC 4.1.1.11). Genes: panD (EP073_07625, A0A3R5UUX7)
  L-aspartate + H(+) = beta-alanine + CO2 [RHEA:19497]

Sub-pathway: (R)-pantothenate from (R)-pantoate and beta-alanine
Step 1 of 1: pantoate--beta-alanine ligase (AMP-forming) (EC 6.3.2.1). Genes: panC (EP073_07620, A0A3R5X2Y0)
  (R)-pantoate + beta-alanine + ATP = (R)-pantothenate + AMP + diphosphate + H(+) [RHEA:10912]
